Complex: Predicted complex DYNC2I1-DYNLT2B-LETM2
Organism: Homo sapiens
Complex Portal accession: CPX-16226

Components:
1. LETM2 (LETM1 domain-containing protein LETM2, mitochondrial, UniProt Q2VYF4)
2. DYNC2I1 (Cytoplasmic dynein 2 intermediate chain 1, UniProt Q8WVS4)
3. DYNLT2B (Dynein light chain Tctex-type protein 2B, UniProt Q8WW35)

hu.MAP: huMAP3_09717.1
Evidence: machine learning method evidence used in automatic assertion (ECO:0008004)